Lactobacillus otakiensis DSM 19908 = JCM 15040 (Tjmoutinho/Lactobacillus): Butanoate metabolism
Organism: Lentilactobacillus otakiensis DSM 19908 = JCM 15040
3 reactions and 5 genes.
The model file names no subsystems; reactions are grouped by the subsystem or pathway that their identifiers have in BiGG, VMH, KEGG or MetaCyc, so a group may be only a fragment of its pathway.

- NAD + BDOH <-> NADH + H+ + ACTN in the cytosol. (R,R)-Butane-2,3-diol:NAD+ oxidoreductase (EC 1.1.1.4), encoded by 1423780_._3_._peg_._1973 or 1423780_._3_._peg_._3072.
- ACTN <-> (S)-Acetoin in the cytosol. (R)-Acetoin racemase (EC 5.1.2.4), encoded by 1423780_._3_._peg_._478 or 1423780_._3_._peg_._479 or 1423780_._3_._peg_._480.
- NAD + ACTN <-> NADH + H+ + DTYL in the cytosol. Acetoin:NAD+ oxidoreductase (EC 1.1.1.-, 1.1.1.304, 1.1.1.5), encoded by 1423780_._3_._peg_._1973 or 1423780_._3_._peg_._3072.

Genes: 1423780_._3_._peg_._1973, 1423780_._3_._peg_._3072, 1423780_._3_._peg_._478, 1423780_._3_._peg_._479, 1423780_._3_._peg_._480